# RNA biosynthesis > RNA polymerase II-dependent transcription > RNA polymerase-II phosphorylation/dephosphorylation > group-III phosphatase

Organism: Spirodela polyrhiza
Source: MapMan bin assignment (PLAZA 5.0)

Genes assigned to this bin (2):
- Spipo14G0043300
- Spipo4G0053100

Identifier: 15.3.2.4
Parent bin: RNA biosynthesis > RNA polymerase II-dependent transcription > RNA polymerase-II phosphorylation/dephosphorylation
